L-arginine biosynthesis in Corallococcus llansteffanensis

Class: Amino-acid biosynthesis. Proteins placed by automatic annotation (unreviewed entries).

Sub-pathway: N(2)-acetyl-L-ornithine from L-glutamate
Step 2 of 4: acetylglutamate kinase (EC 2.7.2.8). Genes: argB (D7V93_23130, A0A3A8PG73)
  N-acetyl-L-glutamate + ATP = N-acetyl-L-glutamyl 5-phosphate + ADP [RHEA:14629]
Step 3 of 4: N-acetyl-gamma-glutamyl-phosphate reductase (EC 1.2.1.38). Genes: argC (D7V93_34400, A0A3A8NTX3), argC (D7V93_23155, A0A3A8PKZ3)
  N-acetyl-L-glutamate 5-semialdehyde + phosphate + NADP(+) = N-acetyl-L-glutamyl 5-phosphate + NADPH + H(+) [RHEA:21588]
Step 4 of 4: acetylornithine transaminase (EC 2.6.1.11). Genes: argD (D7V93_27940, A0A3A8PD23)
  N(2)-acetyl-L-ornithine + 2-oxoglutarate = N-acetyl-L-glutamate 5-semialdehyde + L-glutamate [RHEA:18049]

Sub-pathway: carbamoyl phosphate from bicarbonate
Step 1 of 1: carbamoyl-phosphate synthase (glutamine-hydrolyzing) (EC 6.3.5.5). Genes: carA (D7V93_11485, A0A3A8PZ33)
  hydrogencarbonate + L-glutamine + 2 ATP + H2O = carbamoyl phosphate + L-glutamate + 2 ADP + phosphate + 2 H(+) [RHEA:18633]
  L-glutamine + H2O = L-glutamate + NH4(+) [RHEA:15889]
Step 1 of 1: carbamoyl-phosphate synthase (glutamine-hydrolyzing) (EC 6.3.5.5); carbamoyl-phosphate synthase (ammonia) (EC 6.3.4.16). Genes: carB (D7V93_34755, A0A3A8NW10)
  hydrogencarbonate + L-glutamine + 2 ATP + H2O = carbamoyl phosphate + L-glutamate + 2 ADP + phosphate + 2 H(+) [RHEA:18633]
  hydrogencarbonate + NH4(+) + 2 ATP = carbamoyl phosphate + 2 ADP + phosphate + 2 H(+) [RHEA:18029]

Sub-pathway: L-arginine from L-ornithine and carbamoyl phosphate
Step 3 of 3: argininosuccinate lyase (EC 4.3.2.1). Genes: argH (D7V93_23140, A0A3A8PG78)
  2-(N(omega)-L-arginino)succinate = fumarate + L-arginine [RHEA:24020]

Not placed at a step:
Member: N-succinylornithine carbamoyltransferase (EC 2.1.3.11). Genes: argF' (D7V93_23125, A0A3A8PNV4)
  N(2)-succinyl-L-ornithine + carbamoyl phosphate = N(2)-succinyl-L-citrulline + phosphate + H(+) [RHEA:25884]
Other members. Genes: argG (D7V93_23145, A0A3A8PH60), argR (D7V93_23120, A0A3A8PV37)
